Target: A0A0G2K885
Organism: Rattus norvegicus (translated from human by orthology)
Identifier: A0A0G2K885

Regulation collected from pathway and interaction resources:
Dkk1 activates A0A0G2K885 [CellTalkDB, Cui2007, EMBRACE, Fantom5, HINT, HPMR, HPRD, IntAct, Ramilowski2015, SIGNOR, SPIKE, STRING, SignaLink3, Wang, connectomeDB2020, iTALK; PMID 12050670, 12527209, 17804805, 27524201, 23331499]
A6HVT2 acts on A0A0G2K885 [Cellinker, connectomeDB2020; PMID 12527209, 23484855]
A6IC54 acts on A0A0G2K885 [Cellinker; PMID 32589946]
A6IW64 acts on A0A0G2K885 [Cellinker, connectomeDB2020; PMID 29925589]
Cd79b acts on A0A0G2K885 [Cellinker; PMID 32589946]
Dkk3 acts on A0A0G2K885 [CellTalkDB; PMID 12527209]
A6HQV2 represses transcription of A0A0G2K885 [TFactS; PMID 19095649]